Jcr4S02081.30 targets
Jatropha curcas, PlantRegMap

Method: promoter scan with the factor's binding motif, no further support

Genes with the motif in their promoter (738):
Jcr4S00496.100, Jcr4S06078.10, Jcr4S10714.20, Jcr4S21960.10, Jcr4U29348.10, Jcr4S00030.160, Jcr4S00184.20, Jcr4S09353.10, Jcr4S00158.160, Jcr4S20636.10, Jcr4S01959.60, Jcr4S01360.40, Jcr4S08764.10, Jcr4S00056.100, Jcr4S02320.40, Jcr4S00568.30, Jcr4S00049.70, Jcr4S02877.50, Jcr4S01220.10, Jcr4S00615.80, Jcr4S02127.20, Jcr4S01906.60, Jcr4S01740.50, Jcr4S07873.20, Jcr4S04878.10,
Jcr4S02522.10, Jcr4S06837.10, Jcr4S02339.40, Jcr4S00199.80, Jcr4S03824.40, Jcr4S01279.80, Jcr4S00414.60, Jcr4S00963.50, Jcr4S07792.10, Jcr4S01853.30, Jcr4S08564.10, Jcr4S08144.10, Jcr4S00311.30, Jcr4S07149.10, Jcr4S04365.20, Jcr4U31050.30, Jcr4S05788.20, Jcr4S17682.10, Jcr4S00483.70, Jcr4S09024.10, Jcr4S15914.20, Jcr4S00456.100, Jcr4S00306.20, Jcr4S01221.130, Jcr4S02682.20,
Jcr4S01650.80, Jcr4S14884.10, Jcr4S07432.10, Jcr4S04139.70, Jcr4S23455.10, Jcr4S00909.50, Jcr4S28263.20, Jcr4S00040.80, Jcr4S02805.100, Jcr4S08132.20, Jcr4S00017.230, Jcr4S04085.30, Jcr4S16807.10, Jcr4S00747.10, Jcr4S13804.10, Jcr4S02535.20, Jcr4S00363.60, Jcr4S14092.40, Jcr4S00082.30, Jcr4S05005.10, Jcr4S02226.40, Jcr4S06388.10, Jcr4S08472.20, Jcr4S07142.20, Jcr4S07029.20,
Jcr4S14259.10, Jcr4S00782.100, Jcr4S00077.40, Jcr4S05738.10, Jcr4U28923.20, Jcr4S00095.60, Jcr4S00732.80, Jcr4S04313.40, Jcr4S20536.40, Jcr4S00793.20, Jcr4S14150.10, Jcr4S00044.30, Jcr4S22171.20, Jcr4S03746.30, Jcr4S02249.30, Jcr4S00558.80, Jcr4S12517.10, Jcr4S02007.40, Jcr4S00910.100, Jcr4S11962.10, Jcr4S00060.20, Jcr4S03419.50, Jcr4S17843.10, Jcr4S12395.10, Jcr4U31139.10,
Jcr4S11097.10, Jcr4S00326.110, Jcr4S01621.20, Jcr4S02706.20, Jcr4S20527.10, Jcr4S00296.180, Jcr4S03773.30, Jcr4S11034.20, Jcr4S26961.20, Jcr4S00576.70, Jcr4S19769.20, Jcr4S04793.10, Jcr4U33358.10, Jcr4S07852.20, Jcr4S13906.10, Jcr4S00206.40, Jcr4S28273.10, Jcr4S09217.30, Jcr4S06978.20, Jcr4S02457.10, Jcr4S01686.50, Jcr4S03773.40, Jcr4S02750.50, Jcr4S06604.50, Jcr4S00496.40,
Jcr4U31872.10, Jcr4S27306.10, Jcr4S07678.10, Jcr4S00059.240, Jcr4S00259.140, Jcr4S20535.30, Jcr4S26555.10, Jcr4S06252.30, Jcr4S06579.20, Jcr4S12358.20, Jcr4S00529.10, Jcr4S05547.40, Jcr4S00042.130, Jcr4S00115.100, Jcr4S03358.60, Jcr4S00037.50, Jcr4S08126.30, Jcr4S17001.20, Jcr4S16157.20, Jcr4S05618.10, Jcr4S02739.40, Jcr4S03746.20, Jcr4S06901.10, Jcr4S02682.10, Jcr4S07554.20,
Jcr4S00574.60, Jcr4S04964.60, Jcr4S02371.10, Jcr4S00495.80, Jcr4S00314.90, Jcr4U29152.10, Jcr4S00126.110, Jcr4S00266.40, Jcr4S04265.10, Jcr4S04808.20, Jcr4S01431.40, Jcr4S02466.80, Jcr4S06903.10, Jcr4S01510.20, Jcr4S02665.40, Jcr4S00293.20, Jcr4S24351.10, Jcr4S06154.50, Jcr4S01624.60, Jcr4S04191.10, Jcr4S01960.10, Jcr4S01229.30, Jcr4S07168.10, Jcr4S00356.140, Jcr4S07168.20,
Jcr4S01885.10, Jcr4S02595.10, Jcr4S09408.50, Jcr4S28665.10, Jcr4S05188.10, Jcr4S17685.10, Jcr4S28164.10, Jcr4S04374.70, Jcr4U32081.10, Jcr4S00006.190, Jcr4S04035.20, Jcr4S11876.10, Jcr4S02260.10, Jcr4S09972.10, Jcr4S03554.10, Jcr4S00896.20, Jcr4S20193.30, Jcr4S01890.40, Jcr4S12658.10, Jcr4S01758.20, Jcr4S09767.20, Jcr4S06720.10, Jcr4S18858.10, Jcr4S01561.30, Jcr4S00195.10,
Jcr4S01407.20, Jcr4S00247.100, Jcr4S02697.40, Jcr4S01278.40, Jcr4S05995.10, Jcr4S16959.40, Jcr4S06154.10, Jcr4S25788.20, Jcr4S17589.10, Jcr4S03513.30, Jcr4S07707.30, Jcr4S14422.30, Jcr4S13197.20, Jcr4S00331.60, Jcr4U29615.20, Jcr4S09732.40, Jcr4S00295.150, Jcr4S01519.60, Jcr4S00778.10, Jcr4S03959.30, Jcr4S04382.10, Jcr4S08060.10, Jcr4S15196.10, Jcr4S00398.110, Jcr4S24598.20,
Jcr4S10696.20, Jcr4S01679.30, Jcr4S02009.60, Jcr4S00074.50, Jcr4S03817.60, Jcr4S00154.20, Jcr4S05854.40, Jcr4S03900.60, Jcr4S00089.160, Jcr4S06320.10, Jcr4S00067.130, Jcr4S05594.10, Jcr4S00093.100, Jcr4S04236.20, Jcr4S02261.40, Jcr4S24401.10, Jcr4S01613.70, Jcr4S04757.30, Jcr4S07571.10, Jcr4S08819.10, Jcr4U31095.20, Jcr4S00615.50, Jcr4S02631.20, Jcr4S03390.30, Jcr4S08182.10,
Jcr4S02340.30, Jcr4S03850.10, Jcr4S12383.10, Jcr4S00106.130, Jcr4S01780.20, Jcr4S03214.40, Jcr4S08406.10, Jcr4S14330.10, Jcr4S06840.10, Jcr4S01484.20, Jcr4S03054.20, Jcr4S11606.10, Jcr4S11070.20, Jcr4S09770.20, Jcr4S00002.280, Jcr4S02815.30, Jcr4S22073.10, Jcr4S02621.10, Jcr4S01687.10, Jcr4S11847.20, Jcr4S00273.170, Jcr4U30542.10, Jcr4S01583.20, Jcr4S00648.30, Jcr4S17294.10,
Jcr4S02574.20, Jcr4S01444.60, Jcr4S01666.70, Jcr4S12336.10, Jcr4U31891.10, Jcr4S01219.30, Jcr4S00585.60, Jcr4S04636.20, Jcr4S15199.10, Jcr4S00409.150, Jcr4S04152.10, Jcr4S04340.10, Jcr4S24179.10, Jcr4S02626.30, Jcr4S00387.10, Jcr4S16391.10, Jcr4U35732.10, Jcr4S01136.20, Jcr4S01808.10, Jcr4S06887.40, Jcr4S15621.10, Jcr4U28901.30, Jcr4S02027.10, Jcr4S10969.20, Jcr4S10674.20,
Jcr4S00788.130, Jcr4S04661.10, Jcr4S02710.30, Jcr4S04669.10, Jcr4S02890.30, Jcr4S01483.20, Jcr4S05677.30, Jcr4S03649.10, Jcr4S00463.10, Jcr4S12540.10, Jcr4S06015.20, Jcr4S03342.10, Jcr4S00157.120, Jcr4S02348.40, Jcr4S01617.70, Jcr4S06120.10, Jcr4S12563.10, Jcr4S07806.10, Jcr4S00674.110, Jcr4S00741.30, Jcr4S27064.10, Jcr4S04590.20, Jcr4S01202.50, Jcr4S00484.70, Jcr4S03224.30,
Jcr4S25132.10, Jcr4S11077.20, Jcr4S00062.110, Jcr4S01050.40, Jcr4S04925.90, Jcr4S08524.20, Jcr4S02319.30, Jcr4S04810.20, Jcr4S01732.10, Jcr4U30724.10, Jcr4S00240.290, Jcr4S04489.10, Jcr4S01697.70, Jcr4S00410.10, Jcr4S26101.10, Jcr4S03197.30, Jcr4S11774.10, Jcr4S03332.10, Jcr4S08183.30, Jcr4S03796.20, Jcr4S06676.10, Jcr4U29442.30, Jcr4S03092.30, Jcr4S01735.20, Jcr4S01015.20,
Jcr4S02081.70, Jcr4S02299.10, Jcr4S01146.20, Jcr4S00464.20, Jcr4S22150.10, Jcr4S00690.60, Jcr4S03885.80, Jcr4U33386.10, Jcr4S00112.220, Jcr4S05732.10, Jcr4S17705.10, Jcr4S25576.10, Jcr4S07352.10, Jcr4S03817.50, Jcr4S00046.100, Jcr4S03452.20, Jcr4S03442.20, Jcr4S00516.20, Jcr4S00168.40, Jcr4S02201.10, Jcr4S08359.10, Jcr4S11036.30, Jcr4S12506.10, Jcr4S02965.30, Jcr4S00108.40,
Jcr4S00105.130, Jcr4S02311.30, Jcr4S09441.10, Jcr4S12601.20, Jcr4S01667.30, Jcr4S02286.50, Jcr4U31840.10, Jcr4S27176.10, Jcr4S12942.10, Jcr4U28941.40, Jcr4S02606.20, Jcr4S11376.10, Jcr4S04181.40, Jcr4S00524.50, Jcr4S06148.10, Jcr4S01059.30, Jcr4S10611.10, Jcr4S03289.30, Jcr4S27996.20, Jcr4S00304.120, Jcr4U29442.20, Jcr4S09490.30, Jcr4S00063.50, Jcr4S01024.40, Jcr4S15340.10,
Jcr4S01502.50, Jcr4S00249.120, Jcr4U30973.20, Jcr4U28971.10, Jcr4S07084.10, Jcr4S02927.40, Jcr4S06284.10, Jcr4S01131.70, Jcr4S19984.20, Jcr4S00660.60, Jcr4S02503.20, Jcr4S08532.20, Jcr4S05249.30, Jcr4S01059.40, Jcr4S01682.30, Jcr4S00741.10, Jcr4U29543.10, Jcr4S26175.10, Jcr4S00600.130, Jcr4S16116.30, Jcr4S16788.20, Jcr4U36669.10, Jcr4S03323.10, Jcr4S00957.50, Jcr4S10097.10,
Jcr4S10751.20, Jcr4S00381.50, Jcr4S12116.10, Jcr4S09604.10, Jcr4S01617.40, Jcr4S04253.10, Jcr4S00064.110, Jcr4S01445.110, Jcr4S21469.10, Jcr4S06106.30, Jcr4S01101.70, Jcr4S01164.50, Jcr4S00374.50, Jcr4S12990.10, Jcr4S00958.20, Jcr4S03448.30, Jcr4S00890.40, Jcr4S16109.30, Jcr4S01039.20, Jcr4S12846.10, Jcr4S14077.30, Jcr4S01354.60, Jcr4S00907.60, Jcr4S00282.20, Jcr4S03420.30,
Jcr4S00328.90, Jcr4S00665.30, Jcr4S01880.70, Jcr4S08503.20, Jcr4S09576.40, Jcr4S00306.110, Jcr4S05308.40, Jcr4S01595.20, Jcr4S03289.10, Jcr4S05577.40, Jcr4S01765.20, Jcr4S01086.80, Jcr4S05474.10, Jcr4S09777.20, Jcr4S06922.20, Jcr4S01683.60, Jcr4S09010.20, Jcr4S02196.80, Jcr4U31515.10, Jcr4S04183.10, Jcr4U32012.10, Jcr4S04312.30, Jcr4S10610.10, Jcr4S02777.70, Jcr4S24687.10,
Jcr4S05779.50, Jcr4S06276.10, Jcr4S03349.10, Jcr4S13235.20, Jcr4S00149.140, Jcr4S13613.10, Jcr4S01580.20, Jcr4S21035.10, Jcr4S06379.50, Jcr4S01387.30, Jcr4S02714.30, Jcr4S00826.10, Jcr4S01957.40, Jcr4S14038.10, Jcr4S01732.150, Jcr4S08268.20, Jcr4S00743.50, Jcr4S01650.40, Jcr4S02925.20, Jcr4S17138.20, Jcr4S01162.10, Jcr4S04398.20, Jcr4S03962.10, Jcr4S03671.20, Jcr4S14842.10,
Jcr4S03179.10, Jcr4S00025.130, Jcr4S01466.60, Jcr4S00534.110, Jcr4S17706.10, Jcr4S07330.10, Jcr4S03904.10, Jcr4S23097.10, Jcr4S09431.20, Jcr4U29007.10, Jcr4S05471.90, Jcr4S04439.20, Jcr4S02065.40, Jcr4U32806.10, Jcr4S04320.20, Jcr4S26539.20, Jcr4S00555.60, Jcr4S07735.40, Jcr4S01978.10, Jcr4S04095.30, Jcr4S04650.30, Jcr4S15107.10, Jcr4S03177.20, Jcr4S00594.80, Jcr4S00976.10,
Jcr4S15163.10, Jcr4S20728.60, Jcr4S10648.10, Jcr4S10838.10, Jcr4S00418.50, Jcr4S00552.130, Jcr4S04888.30, Jcr4S03548.40, Jcr4S00093.130, Jcr4S09188.10, Jcr4S06241.10, Jcr4S00045.160, Jcr4S00980.20, Jcr4S00133.10, Jcr4S00138.130, Jcr4S28163.10, Jcr4S09535.10, Jcr4S04652.10, Jcr4S00794.10, Jcr4S00426.20, Jcr4S02247.20, Jcr4S27035.20, Jcr4S03413.10, Jcr4S00279.40, Jcr4S15379.10,
Jcr4S06525.40, Jcr4S28154.10, Jcr4U31025.30, Jcr4S01749.60, Jcr4S04809.10, Jcr4S00100.50, Jcr4S07502.10, Jcr4S07293.20, Jcr4S03063.10, Jcr4S00699.60, Jcr4S01938.20, Jcr4S06021.50, Jcr4S01251.60, Jcr4S01512.30, Jcr4S04322.10, Jcr4S04759.10, Jcr4S01918.20, Jcr4S01230.40, Jcr4S00732.40, Jcr4S03748.80, Jcr4S00143.30, Jcr4S01794.30, Jcr4S02331.50, Jcr4S00741.20, Jcr4S11767.10,
Jcr4S05844.10, Jcr4S00456.10, Jcr4S00112.10, Jcr4U31916.10, Jcr4S00062.180, Jcr4S00210.20, Jcr4S10664.10, Jcr4S00042.20, Jcr4S08340.30, Jcr4S18986.10, Jcr4S01096.50, Jcr4S03900.40, Jcr4S00161.70, Jcr4S06898.30, Jcr4S04139.60, Jcr4S01662.70, Jcr4S12692.10, Jcr4S03417.40, Jcr4S01275.30, Jcr4S03197.40, Jcr4S08600.10, Jcr4S06868.10, Jcr4S06253.10, Jcr4S06538.20, Jcr4S02545.50,
Jcr4S01867.20, Jcr4S01104.90, Jcr4S01684.10, Jcr4S05958.20, Jcr4S06493.10, Jcr4S10762.40, Jcr4S25669.10, Jcr4S00120.10, Jcr4S00686.80, Jcr4S09152.10, Jcr4S00150.160, Jcr4S00979.50, Jcr4S02541.80, Jcr4S00269.170, Jcr4S01955.20, Jcr4U28830.10, Jcr4S05658.10, Jcr4S00062.60, Jcr4S03172.20, Jcr4S03734.10, Jcr4S02652.60, Jcr4S00872.40, Jcr4S10353.10, Jcr4S02319.10, Jcr4S02460.20,
Jcr4S04487.20, Jcr4S01627.70, Jcr4S05459.60, Jcr4S01679.40, Jcr4S10544.20, Jcr4S00017.100, Jcr4S01861.40, Jcr4S06979.20, Jcr4S04457.20, Jcr4S03900.50, Jcr4S04491.10, Jcr4S02330.50, Jcr4S27846.10, Jcr4S06553.10, Jcr4S07486.20, Jcr4S02437.30, Jcr4S01577.50, Jcr4S02929.10, Jcr4S04473.30, Jcr4S00520.150, Jcr4S10675.10, Jcr4S22831.20, Jcr4S11889.10, Jcr4S07802.40, Jcr4U33328.10,
Jcr4S25476.40, Jcr4S14008.10, Jcr4S04488.20, Jcr4S01323.60, Jcr4S00229.90, Jcr4S04275.10, Jcr4S02283.50, Jcr4S04508.10, Jcr4S06306.30, Jcr4S00679.40, Jcr4S00708.20, Jcr4U32326.10, Jcr4S01396.10, Jcr4S03086.10, Jcr4S01985.70, Jcr4S00269.100, Jcr4S04724.10, Jcr4S06605.10, Jcr4S26982.10, Jcr4S03542.20, Jcr4S02215.40, Jcr4U28896.20, Jcr4S02031.50, Jcr4S01241.10, Jcr4S06592.30,
Jcr4U33327.10, Jcr4S27345.10, Jcr4S00363.40, Jcr4S00463.60, Jcr4S14853.10, Jcr4S02092.20, Jcr4S06487.20, Jcr4S03490.50, Jcr4S15315.10, Jcr4S02032.60, Jcr4S04240.20, Jcr4S05597.40, Jcr4S09200.10, Jcr4S12850.20, Jcr4S06703.30, Jcr4S00410.20, Jcr4S16163.10, Jcr4S01187.60, Jcr4S26490.10, Jcr4S00041.10, Jcr4S03553.30, Jcr4S10236.20, Jcr4S28249.20, Jcr4S05383.10, Jcr4S06960.10,
Jcr4S07673.20, Jcr4S00290.30, Jcr4S06169.10, Jcr4S00043.100, Jcr4S02098.30, Jcr4S00182.110, Jcr4S00217.80, Jcr4S00533.20, Jcr4S27660.10, Jcr4S02077.30, Jcr4U29017.20, Jcr4S01238.10, Jcr4S06387.30, Jcr4S02485.10, Jcr4S07627.20, Jcr4S00013.180, Jcr4S03486.10, Jcr4S13155.10, Jcr4S06277.30, Jcr4S00501.90, Jcr4S03561.30, Jcr4S03134.10, Jcr4S00327.20, Jcr4S03325.40, Jcr4S19076.20,
Jcr4S01981.30, Jcr4S18712.10, Jcr4S02352.30, Jcr4S05304.30, Jcr4S13717.10, Jcr4S06511.10, Jcr4U34979.10, Jcr4S00182.90, Jcr4S09616.10, Jcr4S00184.10, Jcr4S03405.10, Jcr4S02016.30, Jcr4S19239.20
